AGORA2 Coprococcus eutactus ERR1203946: Exchange/demand reaction
Organism: Coprococcus eutactus ERR1203946
127 reactions and 113 genes.

1. Demand for ATP, Cytosolic
   ATP + Water → ADP + proton + hydrogenphosphate  (cytosol)
   MetaNetX MNXR892

2. DNA replication
   → DNA replication  (cytosol)
   Genes: (ERR1203946.contigs.RAST.CDS.2227 or ERR1203946.contigs.RAST.CDS.2512) and (ERR1203946.contigs.RAST.CDS.1685 or ERR1203946.contigs.RAST.CDS.1650) and (ERR1203946.contigs.RAST.CDS.1652 or ERR1203946.contigs.RAST.CDS.1924) and unknown gene and ERR1203946.contigs.RAST.CDS.2231 and ERR1203946.contigs.RAST.CDS.2318 and ERR1203946.contigs.RAST.CDS.2670 and ERR1203946.contigs.RAST.CDS.2708 and ERR1203946.contigs.RAST.CDS.1947 and unknown gene and ERR1203946.contigs.RAST.CDS.1519 and ERR1203946.contigs.RAST.CDS.1314 and unknown gene and ERR1203946.contigs.RAST.CDS.2431 and ERR1203946.contigs.RAST.CDS.2233 and (ERR1203946.contigs.RAST.CDS.2005 or ERR1203946.contigs.RAST.CDS.1446) and ERR1203946.contigs.RAST.CDS.2061 and (ERR1203946.contigs.RAST.CDS.1103 or ERR1203946.contigs.RAST.CDS.1721) and (ERR1203946.contigs.RAST.CDS.2228 or ERR1203946.contigs.RAST.CDS.2511) and ERR1203946.contigs.RAST.CDS.1300 and unknown gene and (ERR1203946.contigs.RAST.CDS.1458 or ERR1203946.contigs.RAST.CDS.1735 or ERR1203946.contigs.RAST.CDS.987 or ERR1203946.contigs.RAST.CDS.185) and ERR1203946.contigs.RAST.CDS.2709

3. Protein biosynthesis
   → Protein biosynthesis  (cytosol)
   Genes: ERR1203946.contigs.RAST.CDS.2402 and ERR1203946.contigs.RAST.CDS.2611 and ERR1203946.contigs.RAST.CDS.1570 and ERR1203946.contigs.RAST.CDS.710 and ERR1203946.contigs.RAST.CDS.1945 and ERR1203946.contigs.RAST.CDS.1743 and ERR1203946.contigs.RAST.CDS.2191 and ERR1203946.contigs.RAST.CDS.2868 and ERR1203946.contigs.RAST.CDS.1304 and ERR1203946.contigs.RAST.CDS.716 and unknown gene and ERR1203946.contigs.RAST.CDS.1586 and ERR1203946.contigs.RAST.CDS.2658 and unknown gene and ERR1203946.contigs.RAST.CDS.711 and ERR1203946.contigs.RAST.CDS.1410 and ERR1203946.contigs.RAST.CDS.718 and ERR1203946.contigs.RAST.CDS.1686 and (ERR1203946.contigs.RAST.CDS.1424 or ERR1203946.contigs.RAST.CDS.2365) and ERR1203946.contigs.RAST.CDS.705 and ERR1203946.contigs.RAST.CDS.726 and ERR1203946.contigs.RAST.CDS.719 and ERR1203946.contigs.RAST.CDS.965 and ERR1203946.contigs.RAST.CDS.639 and ERR1203946.contigs.RAST.CDS.735 and ERR1203946.contigs.RAST.CDS.727 and ERR1203946.contigs.RAST.CDS.714 and ERR1203946.contigs.RAST.CDS.1747 and ERR1203946.contigs.RAST.CDS.1742 and ERR1203946.contigs.RAST.CDS.2541 and ERR1203946.contigs.RAST.CDS.2468 and ERR1203946.contigs.RAST.CDS.725 and ERR1203946.contigs.RAST.CDS.126 and ERR1203946.contigs.RAST.CDS.2673 and ERR1203946.contigs.RAST.CDS.2244 and ERR1203946.contigs.RAST.CDS.2234 and ERR1203946.contigs.RAST.CDS.715 and ERR1203946.contigs.RAST.CDS.720 and ERR1203946.contigs.RAST.CDS.1749 and ERR1203946.contigs.RAST.CDS.2559 and ERR1203946.contigs.RAST.CDS.1359 and ERR1203946.contigs.RAST.CDS.2612 and (ERR1203946.contigs.RAST.CDS.263 or ERR1203946.contigs.RAST.CDS.530 or ERR1203946.contigs.RAST.CDS.346) and ERR1203946.contigs.RAST.CDS.708 and ERR1203946.contigs.RAST.CDS.706 and ERR1203946.contigs.RAST.CDS.1569 and ERR1203946.contigs.RAST.CDS.562 and ERR1203946.contigs.RAST.CDS.2722 and ERR1203946.contigs.RAST.CDS.736 and ERR1203946.contigs.RAST.CDS.730 and ERR1203946.contigs.RAST.CDS.704 and ERR1203946.contigs.RAST.CDS.622 and ERR1203946.contigs.RAST.CDS.1518 and ERR1203946.contigs.RAST.CDS.2067 and ERR1203946.contigs.RAST.CDS.1347 and ERR1203946.contigs.RAST.CDS.712 and ERR1203946.contigs.RAST.CDS.707 and ERR1203946.contigs.RAST.CDS.702 and ERR1203946.contigs.RAST.CDS.703 and ERR1203946.contigs.RAST.CDS.1398 and ERR1203946.contigs.RAST.CDS.1684 and ERR1203946.contigs.RAST.CDS.1585 and ERR1203946.contigs.RAST.CDS.2660 and ERR1203946.contigs.RAST.CDS.713 and ERR1203946.contigs.RAST.CDS.700 and ERR1203946.contigs.RAST.CDS.1360 and ERR1203946.contigs.RAST.CDS.701 and ERR1203946.contigs.RAST.CDS.1587 and ERR1203946.contigs.RAST.CDS.728 and ERR1203946.contigs.RAST.CDS.2855 and ERR1203946.contigs.RAST.CDS.122 and unknown gene and ERR1203946.contigs.RAST.CDS.709 and ERR1203946.contigs.RAST.CDS.2248 and unknown gene and ERR1203946.contigs.RAST.CDS.2504 and ERR1203946.contigs.RAST.CDS.717

4. RNA transcription
   → RNA transcription  (cytosol)
   Genes: ERR1203946.contigs.RAST.CDS.2507 and ERR1203946.contigs.RAST.CDS.2210 and ERR1203946.contigs.RAST.CDS.2235 and unknown gene and ERR1203946.contigs.RAST.CDS.1745 and ERR1203946.contigs.RAST.CDS.2671 and ERR1203946.contigs.RAST.CDS.729 and ERR1203946.contigs.RAST.CDS.1457 and unknown genes and ERR1203946.contigs.RAST.CDS.2481 and unknown gene and ERR1203946.contigs.RAST.CDS.1746

Boundary reactions, cytosol, leaves the system: 4-Hydroxy-benzyl alcohol; 5-deoxyribose; Hydroquinone; Biotin.

Boundary reactions, cytosol, both ways: 4,5-dihydroxy-2,3-pentanedione; Produced biomass; Peptidoglycan polymer (n-1 subunits).

Boundary reactions, extracellular space, both ways: meso-2,6-Diaminoheptanedioate; Acetate; N-acetyl-D-glucosamine; Adenosylcobalamin; L-alanine; L-alanyl-L-aspartate; L-alanyl-L-glutamine; L-alanyl-L-glutamate; L-alanylglycine; L-alanyl-L-histidine; L-alanyl-L-leucine; L-alanyl-L-threonine; L-arabinose; Arabinotriose; Arbutin; beta-glucans; Biotin; Butyrate; calcium(2+); Cob(I)alamin; Cob(II)alamin; Cadmium; cellobiose; L-cysteinylglycine; Chloride; Carbon dioxide; Co2+; chromate; Cu2+; 2-deoxy-D-ribose; Fe2+; Fe3+; Folate; Formate; D-Fructose; D-Galactose; Galactan (ECMDB21653); Carob galactomannan; galactitol; D-Glucosamine; D-glucose; Konjac glucomannan; L-glutamate; Glycyl-L-asparagine; Glycyl-L-aspartate; Gly-Cys; Glycyl-L-glutamine; Glycyl-L-glutamate; Glycylleucine; Glycyl-L-methionine; Glycylphenylalanine; Glycylproline; Glycyl-L-tyrosine; proton; Hydrogen; Water; Hg2+; Hypoxanthine; L-isoleucine; potassium; Kestose (2 fru, 1 glc inulin-type fructo-oligosaccharide); Kestopentaose (4 fru, 1 glc inulin-type fructo-oligosaccharide); Kestotetraose (3 fru, 1 glc inulin-type fructo-oligosaccharide); D-lactate; Lactose; L-leucine; Lichenin from Icelandic moss; Laminaribiose; laminarin (n=30 repeat units, beta -1,3 glc); Maltose; Maltohexaose; maltotriose; D-Mannose; mannotriose (beta-1,4); Melibiose; L-methionine; L-methionyl-L-alanine; magnesium; Mn2+; D-Mannitol; Menaquinone 7; Sodium; Ammonium; NMN; O2; octadecanoate (n-C18:0); Lead; L-phenylalanine; Protoheme; hydrogenphosphate; (R)-Pantothenate; Propionate; Diphosphate; L-proline; Putrescine; pullulan (n=1200 repeat units, alpha-1,4 and alph-1,6 bounds); Raffinose; D-ribose; Salicin; D-glucitol; sulfate; Spermidine; starch, structure 1 (1,6-{7[1,4-Glc], 4[1,4-Glc]}); starch, structure 2 (1,6-{2[1,4-Glc], [1,4-Glc]}); Stachyose; Succinate; Sucrose; L-threonine; Trehalose; thiosulfate(2-); L-tyrosine; uracil; L-valine; Xanthine; aldehydo-D-xylose; Zinc.

Genes: ERR1203946.contigs.RAST.CDS.2227, ERR1203946.contigs.RAST.CDS.2512, ERR1203946.contigs.RAST.CDS.1685, ERR1203946.contigs.RAST.CDS.1650, ERR1203946.contigs.RAST.CDS.1652, ERR1203946.contigs.RAST.CDS.1924, ERR1203946.contigs.RAST.CDS.2231, ERR1203946.contigs.RAST.CDS.2318, ERR1203946.contigs.RAST.CDS.2670, ERR1203946.contigs.RAST.CDS.2708, ERR1203946.contigs.RAST.CDS.1947, ERR1203946.contigs.RAST.CDS.1519, ERR1203946.contigs.RAST.CDS.1314, ERR1203946.contigs.RAST.CDS.2431, ERR1203946.contigs.RAST.CDS.2233, ERR1203946.contigs.RAST.CDS.2005, ERR1203946.contigs.RAST.CDS.1446, ERR1203946.contigs.RAST.CDS.2061, ERR1203946.contigs.RAST.CDS.1103, ERR1203946.contigs.RAST.CDS.1721, ERR1203946.contigs.RAST.CDS.2228, ERR1203946.contigs.RAST.CDS.2511, ERR1203946.contigs.RAST.CDS.1300, ERR1203946.contigs.RAST.CDS.1458, ERR1203946.contigs.RAST.CDS.1735, ERR1203946.contigs.RAST.CDS.987, ERR1203946.contigs.RAST.CDS.185, ERR1203946.contigs.RAST.CDS.2709, ERR1203946.contigs.RAST.CDS.2402, ERR1203946.contigs.RAST.CDS.2611, ERR1203946.contigs.RAST.CDS.1570, ERR1203946.contigs.RAST.CDS.710, ERR1203946.contigs.RAST.CDS.1945, ERR1203946.contigs.RAST.CDS.1743, ERR1203946.contigs.RAST.CDS.2191, ERR1203946.contigs.RAST.CDS.2868, ERR1203946.contigs.RAST.CDS.1304, ERR1203946.contigs.RAST.CDS.716, ERR1203946.contigs.RAST.CDS.1586, ERR1203946.contigs.RAST.CDS.2658, ERR1203946.contigs.RAST.CDS.711, ERR1203946.contigs.RAST.CDS.1410, ERR1203946.contigs.RAST.CDS.718, ERR1203946.contigs.RAST.CDS.1686, ERR1203946.contigs.RAST.CDS.1424, ERR1203946.contigs.RAST.CDS.2365, ERR1203946.contigs.RAST.CDS.705, ERR1203946.contigs.RAST.CDS.726, ERR1203946.contigs.RAST.CDS.719, ERR1203946.contigs.RAST.CDS.965, ERR1203946.contigs.RAST.CDS.639, ERR1203946.contigs.RAST.CDS.735, ERR1203946.contigs.RAST.CDS.727, ERR1203946.contigs.RAST.CDS.714, ERR1203946.contigs.RAST.CDS.1747, ERR1203946.contigs.RAST.CDS.1742, ERR1203946.contigs.RAST.CDS.2541, ERR1203946.contigs.RAST.CDS.2468, ERR1203946.contigs.RAST.CDS.725, ERR1203946.contigs.RAST.CDS.126, ERR1203946.contigs.RAST.CDS.2673, ERR1203946.contigs.RAST.CDS.2244, ERR1203946.contigs.RAST.CDS.2234, ERR1203946.contigs.RAST.CDS.715, ERR1203946.contigs.RAST.CDS.720, ERR1203946.contigs.RAST.CDS.1749, ERR1203946.contigs.RAST.CDS.2559, ERR1203946.contigs.RAST.CDS.1359, ERR1203946.contigs.RAST.CDS.2612, ERR1203946.contigs.RAST.CDS.263, ERR1203946.contigs.RAST.CDS.530, ERR1203946.contigs.RAST.CDS.346, ERR1203946.contigs.RAST.CDS.708, ERR1203946.contigs.RAST.CDS.706, ERR1203946.contigs.RAST.CDS.1569, ERR1203946.contigs.RAST.CDS.562, ERR1203946.contigs.RAST.CDS.2722, ERR1203946.contigs.RAST.CDS.736, ERR1203946.contigs.RAST.CDS.730, ERR1203946.contigs.RAST.CDS.704, ERR1203946.contigs.RAST.CDS.622, ERR1203946.contigs.RAST.CDS.1518, ERR1203946.contigs.RAST.CDS.2067, ERR1203946.contigs.RAST.CDS.1347, ERR1203946.contigs.RAST.CDS.712, ERR1203946.contigs.RAST.CDS.707, ERR1203946.contigs.RAST.CDS.702, ERR1203946.contigs.RAST.CDS.703, ERR1203946.contigs.RAST.CDS.1398, ERR1203946.contigs.RAST.CDS.1684, ERR1203946.contigs.RAST.CDS.1585, ERR1203946.contigs.RAST.CDS.2660, ERR1203946.contigs.RAST.CDS.713, ERR1203946.contigs.RAST.CDS.700, ERR1203946.contigs.RAST.CDS.1360, ERR1203946.contigs.RAST.CDS.701, ERR1203946.contigs.RAST.CDS.1587, ERR1203946.contigs.RAST.CDS.728, ERR1203946.contigs.RAST.CDS.2855, ERR1203946.contigs.RAST.CDS.122, ERR1203946.contigs.RAST.CDS.709, ERR1203946.contigs.RAST.CDS.2248, ERR1203946.contigs.RAST.CDS.2504, ERR1203946.contigs.RAST.CDS.717, ERR1203946.contigs.RAST.CDS.2507, ERR1203946.contigs.RAST.CDS.2210, ERR1203946.contigs.RAST.CDS.2235, ERR1203946.contigs.RAST.CDS.1745, ERR1203946.contigs.RAST.CDS.2671, ERR1203946.contigs.RAST.CDS.729, ERR1203946.contigs.RAST.CDS.1457, ERR1203946.contigs.RAST.CDS.2481, ERR1203946.contigs.RAST.CDS.1746